# Invertebrate iridescent virus 22

Carbohydrate-active enzymes of this genome, by CAZy family (locus or protein name [GenBank protein]).
Taxonomy ID: 345198
Lineage: Viruses; Varidnaviria; Bamfordvirae; Nucleocytoviricota; Megaviricetes; Pimascovirales; Pimascovirales incertae sedis; Iridoviridae; Betairidovirinae; Chloriridovirus; Chloriridovirus simulium1
Glycoside Hydrolases (GH) in 3 proteins; GlycosylTransferases (GT) in 3 proteins

GH18
  ORF [CAO3350032.1]
  ORF [CAO3350216.1]
  ORF [CAO3350576.1]
GTnc
  Uncharacterized protein 035R [CAO3350028.1]
  Uncharacterized protein 035R [CAO3350212.1]
  Uncharacterized protein 035R [CAO3350580.1]